Organism: Limihaloglobus sulfuriphilus SM-Chi-D1, genome GCF_001999965.1 (Planctomycetota); 2 of 8 orthologous groups of one pathway present.

- CysE, Serine acetyltransferase (COG1045; EC 2.3.1.30): SMSP2_RS13425 (WP_146684548.1, 310 aa)
  L-serine + acetyl-CoA = O-acetyl-L-serine + CoA
- CysK, Cysteine synthase (COG0031; EC 2.5.1.47): SMSP2_RS13420 (WP_146684547.1, 307 aa)
  O-acetyl-L-serine + hydrogen sulfide = L-cysteine + acetate
Not found in this genome: CysN (COG2895), MET3 (COG2046), CysC (COG0529), CysH (COG0175), CysJ (COG0369), CysI (COG0155)

Pathway or system: Cysteine biosynthesis.
